IMP biosynthesis via salvage pathway in Fusarium odoratissimum

Class: Purine metabolism. Proteins placed by automatic annotation (unreviewed entries).

Other members. Genes: FOC4_g10003137 (N1RJQ0)
